A KEGG organism pathway
Organism: Rhodococcus gordoniae (Prokaryotes > Bacteria > Actinomycetota > Rhodococcus)
Projected from a reference pathway through KEGG orthologs, so not all of it need apply to this organism.

## Reactions
Perillyl aldehyde => Perillic acid. Perillyl aldehyde + H2O + NAD+ <=> Perillic acid + NADH + H+ (R06366, EC 1.2.1.3). Catalysed by aldehyde dehydrogenase (NAD+): NMQ04_03585, NMQ04_07050, NMQ04_18365, NMQ04_21405.
Limonene-1,2-epoxide => Limonene-1,2-diol. Limonene-1,2-epoxide + H2O <=> Limonene-1,2-diol (R05784, EC 3.3.2.8). Catalysed by limonene-1,2-epoxide hydrolase: NMQ04_05370, NMQ04_07320.
(4S)-Limonene-1,2-epoxide => (1R,2R,4S)-Limonene-1,2-diol. (4S)-Limonene-1,2-epoxide + H2O <=> (1R,2R,4S)-Limonene-1,2-diol (R09387, EC 3.3.2.8). Catalysed by limonene-1,2-epoxide hydrolase: NMQ04_05370, NMQ04_07320.

The pathway described above: Limonene and pinene degradation - Rhodococcus gordoniae
KEGG pathway rgor00903
Class: Metabolism > Metabolism of terpenoids and polyketides
